Protein biosynthesis > ribosome biogenesis > large ribosomal subunit (LSU) > LSU processome > pre-60S ribosomal subunit nuclear assembly > PES-BOP1-WDR12 (PeBoW) complex > component PES
Eucalyptus grandis, MapMan bin assignment (PLAZA 5.0)

Identifier: 17.1.2.2.1.10.1
Parent bin: Protein biosynthesis > ribosome biogenesis > large ribosomal subunit (LSU) > LSU processome > pre-60S ribosomal subunit nuclear assembly > PES-BOP1-WDR12 (PeBoW) complex

Genes assigned to this bin (1):
- LOC104419226 (pescadillo homolog)
